A KEGG organism pathway
Organism: Crassaminicella indica (Prokaryotes > Bacteria > Clostridia > Crassaminicella)
Projected from a reference pathway through KEGG orthologs, so not all of it need apply to this organism.

[Genes]
* secY (KVH43_06495): preprotein translocase subunit SecY [K03076]
* secE (KVH43_06325): preprotein translocase subunit SecE [K03073]
* secG (KVH43_09975): preprotein translocase subunit SecG [K03075]
* secD (KVH43_11315): protein translocase subunit SecD [K03072]
* secF (KVH43_11320): protein translocase subunit SecF [K03074]
* yajC (KVH43_11290): preprotein translocase subunit YajC [K03210]
* KVH43_04705: YidC/Oxa1 family membrane protein insertase [K03217]
* secA (KVH43_07270): preprotein translocase subunit SecA [K03070; EC 7.4.2.8]
* ffh (KVH43_11110): signal recognition particle protein [K03106; EC 3.6.5.4]
* ftsY (KVH43_11100): signal recognition particle-docking protein FtsY [K03110]
* lepB (KVH43_04155): signal peptidase I [K03100; EC 3.4.21.89]
* lepB (KVH43_09600): signal peptidase I [K03100; EC 3.4.21.89]
* lepB (KVH43_09640): signal peptidase I [K03100; EC 3.4.21.89]
* lspA (KVH43_10875): signal peptidase II [K03101; EC 3.4.23.36]

This pathway is Protein export - Crassaminicella indica.
KEGG pathway cras03060
Class: Genetic Information Processing > Folding, sorting and degradation
